L-methionine biosynthesis via de novo pathway in Thiohalophilus thiocyanatoxydans

Class: Amino-acid biosynthesis. Proteins placed by automatic annotation (unreviewed entries).

Sub-pathway: L-homoserine from L-aspartate
Step 1 of 3: aspartate kinase (EC 2.7.2.4). Genes: EDC23_0784 (A0A4R8INH3)
  L-aspartate + ATP = 4-phospho-L-aspartate + ADP [RHEA:23776]
Step 2 of 3: aspartate-semialdehyde dehydrogenase (EC 1.2.1.11). Genes: asd (EDC23_2189, A0A4R8IIE1), asd (EDC23_2190, A0A4R8IRA4)
  L-aspartate 4-semialdehyde + phosphate + NADP(+) = 4-phospho-L-aspartate + NADPH + H(+) [RHEA:24284]
Step 3 of 3: homoserine dehydrogenase (EC 1.1.1.3). Genes: EDC23_1401 (A0A4R8IQ58)
  L-homoserine + NAD(+) = L-aspartate 4-semialdehyde + NADH + H(+) [RHEA:15757]

Sub-pathway: O-succinyl-L-homoserine from L-homoserine
Step 1 of 1: homoserine O-succinyltransferase (EC 2.3.1.46). Genes: metXS (EDC23_0513, A0A4R8ISW0)
  L-homoserine + succinyl-CoA = O-succinyl-L-homoserine + CoA [RHEA:22008]

Sub-pathway: L-homocysteine from O-succinyl-L-homoserine
Step 1 of 1. Genes: metZ (EDC23_2204, A0A4R8IS88)
  O-succinyl-L-homoserine + hydrogen sulfide = L-homocysteine + succinate [RHEA:27826]

Sub-pathway: L-methionine from L-homocysteine (MetH route)
Step 1 of 1: methionine synthase (EC 2.1.1.13). Genes: EDC23_2606 (A0A4R8IEU2)
  (6S)-5-methyl-5,6,7,8-tetrahydrofolate + L-homocysteine = (6S)-5,6,7,8-tetrahydrofolate + L-methionine [RHEA:11172]
